Pathway: Prodigiosin biosynthesis - Pseudoalteromonas agarivorans
KEGG pathway paga00333
Organism: Pseudoalteromonas agarivorans (Prokaryotes > Bacteria > other Gammaproteobacteria > Pseudoalteromonas)
Derived from the reference map by orthology, which does not show that the pathway is active here.
Class: Metabolism > Biosynthesis of other secondary metabolites

Prodiginines are red-pigmented natural antibiotics that are produced as secondary metabolites and have received renewed attention because of potential clinical interests. In Serratia sp. or actinomycetes such as Streptomyces coelicolor, the tripyrrole molecules of prodigiosin and undecylprodigiosin are formed by the condensation of 4-methoxy-2,2'-bipyrrole-5-carbaldehyde and either 2-methyl-3-n-amyl-pyrrole or 2-undecylpyrrole. The Serratia pig gene cluster and the Streptomyces red gene cluster responsible for these biosynthesis pathways have been identified.

Reactions:
* Malonyl-CoA => Dodecanoyl-[acyl-carrier protein]. Malonyl-CoA + Acetyl-CoA <=> Dodecanoyl-[acyl-carrier protein] (R11671). Catalysed by 3-oxoacyl-[acyl-carrier protein] reductase: fabG (PAGA_a2056), fabG (PAGA_a2289), fabG (PAGA_b0775); [acyl-carrier-protein] S-malonyltransferase: fabD (PAGA_a2290).
